One subsystem of Gut microbiome atlas model msp_1870, a genome-scale metabolic model of unclassified Odoribacteraceae (metagenomic species pangenome msp_1870): 14 reactions.
The model file names no subsystems; reactions are grouped by the subsystem or pathway that their identifiers have in BiGG, VMH, KEGG or MetaCyc, so a group may be only a fragment of its pathway.

1. 5,6,7,8-Tetrahydrofolate:NAD+ oxidoreductase, EC 1.5.1.3
   NADH + H+ + Dihydrofolate => NAD + Tetrahydrofolate  (cytosol)

2. dihydrofolate reductase, EC 1.5.1.3
   2 NADP + Tetrahydrofolate => 2 NADPH + 2 H+ + Folate  (cytosol)

3. 5,6,7,8-Tetrahydrofolate:NAD+ oxidoreductase, EC 1.5.1.3
   2 NAD + Tetrahydrofolate <=> 2 NADH + 2 H+ + Folate  (cytosol)

4. 5,6,7,8-Tetrahydrofolate:NADP+ oxidoreductase, EC 1.5.1.3
   NADPH + H+ + Dihydrofolate => NADP + Tetrahydrofolate  (cytosol)

5. 5,10-methylenetetrahydrofolate:NADP+ oxidoreductase, EC 1.5.1.5
   NADP + 5-10-Methylenetetrahydrofolate <=> NADPH + 5-10-Methenyltetrahydrofolate  (cytosol)

6. 5,10-Methenyltetrahydrofolate 5-hydrolase(decyclizing), EC 3.5.4.9, 6.3.4.3
   H2O + 5-10-Methenyltetrahydrofolate <=> H+ + 10-Formyltetrahydrofolate  (cytosol)

7. 10-Formyltetrahydrofolate:L-methionyl-tRNA N-formyltransferase, EC 2.1.2.9
   10-Formyltetrahydrofolate + L-Methionyl-tRNA => H+ + Tetrahydrofolate + N-Formylmethionyl-tRNA  (cytosol)

8. S-Aminomethyldihydrolipoylprotein:(6S)-tetrahydrofolate, EC 2.1.2.10
   H2O + 5-10-Methenyltetrahydrofolate <=> H+ + 5-Formyltetrahydrofolate  (cytosol)

9. 5-Formyltetrahydrofolate:L-glutamate N-formiminotransferase, EC 2.1.2.5
   L-Glutamate + 5-Formyltetrahydrofolate => H+ + Tetrahydrofolate + N-Formyl-L-glutamate  (cytosol)

10. rxn03005, EC 2.1.2.2
   H2O + 5-10-Methenyltetrahydrofolate + GAR => 2 H+ + Tetrahydrofolate + N-Formyl-GAR  (cytosol)

11. Dihydrofolate:NAD+ oxidoreductase, EC 1.5.1.3
   NAD + Dihydrofolate => NADH + H+ + Folate  (cytosol)

12. Dihydrofolate:NADP+ oxidoreductase, EC 1.5.1.3
   NADP + Dihydrofolate => NADPH + H+ + Folate  (cytosol)

13. 5-Formiminotetrahydrofolate ammonia-lyase (cyclizing), EC 4.3.1.4
   2 H+ + 5-Formiminotetrahydrofolate => NH3 + 5-10-Methenyltetrahydrofolate  (cytosol)

14. 5-methyltetrahydrofolate:NAD+ oxidoreductase, EC 1.5.1.20
   NADH + H+ + 5-10-Methylenetetrahydrofolate => NAD + 5-Methyltetrahydrofolate  (cytosol)

Subsystem: One carbon pool by folate